# RNA degradation - Brucella ovis
KEGG pathway bov03018
Organism: Brucella ovis (Prokaryotes > Bacteria > Alphaproteobacteria > Brucella)
Genes are placed on KEGG's reference pathway by orthology. The organism may not use every step.
Class: Genetic Information Processing > Folding, sorting and degradation

Genes:
- BOV_1769: (di)nucleoside polyphosphate hydrolase [K08311; EC 3.6.1.-]
- BOV_0908: ribonuclease, Rne/Rng domain protein [K08300; EC 3.1.26.12]
- eno (BOV_1092): phosphopyruvate hydratase [K01689; EC 4.2.1.11]
- pnp (BOV_2081): polyribonucleotide nucleotidyltransferase [K00962; EC 2.7.7.8]
- BOV_1017: ATP-dependent RNA helicase, DEAD/DEAH box family [K11927; EC 5.6.2.7]
- rnr (BOV_A0570): ribonuclease R [K12573; EC 3.1.13.1]
- BOV_0120: ATP-dependent RNA helicase, DEAD/DEAH box family [K05592; EC 5.6.2.7]
- rho (BOV_1984): transcription termination factor Rho [K03628]
- BOV_0812: metallo-beta-lactamase family protein [K12574; EC 3.1.-.-]
- dnaK (BOV_2041): chaperone protein DnaK [K04043]
- groL (BOV_A0177): chaperonin GroL [K04077; EC 5.6.1.7]
- hfq (BOV_1070): RNA chaperone Hfq [K03666]
- ppk (BOV_0742): polyphosphate kinase [K00937; EC 2.7.4.1]
- BOV_0310: conserved hypothetical protein [K22468; EC 2.7.4.34]
- BOV_1501: polyA polymerase family protein [K00970; EC 2.7.7.19]
